D-myo-inositol (1,4,5)-trisphosphate biosynthesis

Organism: Ostreococcus lucimarinus
Source: OlucimarinusCyc enzyme list, placed on PMN pathways by enzyme name (computationally predicted pathway/genome database)

Reaction steps:
1. a CDP-diacylglycerol + myo-inositol => a 1-phosphatidyl-1D-myo-inositol + CMP + H+ (EC 2.7.8.11; 2.7.8.11-RXN)
   enzyme: phosphatidylinositol synthase, encoded by GWEUK.19.88.1
2. a 1-phosphatidyl-1D-myo-inositol + ATP => a 1-phosphatidyl-1D-myo-inositol 4-phosphate + ADP + H+ (EC 2.7.1.67; 1-PHOSPHATIDYLINOSITOL-KINASE-RXN)
   enzyme: phosphatidylinositol 4-kinase, encoded by E_GWEUK.15.138.1, GWEUK.7.341.1
3. a 1-phosphatidyl-1D-myo-inositol 4-phosphate + ATP => a 1-phosphatidyl-1D-myo-inositol 4,5-bisphosphate + ADP + H+ (EC 2.7.1.68; 2.7.1.68-RXN)
   enzyme: phosphatidylinositol 4 phosphate 5 kinase, encoded by FGENESH1_PG.C_CHR_2000330, GWEUK.7.51.1, FGENESH1_PG.C_CHR_17000045, C_CHR_12000103
4. a 1-phosphatidyl-1D-myo-inositol 5-phosphate + ATP => a 1-phosphatidyl-1D-myo-inositol 4,5-bisphosphate + ADP + H+ (EC 2.7.1.149; 2.7.1.149-RXN)
   no enzyme is linked to this step in the database
5. a 1-phosphatidyl-1D-myo-inositol 4,5-bisphosphate + H2O => a 1,2-diacyl-sn-glycerol + D-myo-inositol (1,4,5)-trisphosphate + H+ (EC 3.1.4.11; 3.1.4.11-RXN)
   enzyme: 1-phosphatidylinositol-4,5-bisphosphate phosphodiesterase, encoded by GENEWISE_EXT.C_CHR_80234
   follows step 3

Genes (8): GWEUK.19.88.1, E_GWEUK.15.138.1, GWEUK.7.341.1, FGENESH1_PG.C_CHR_2000330, GWEUK.7.51.1, FGENESH1_PG.C_CHR_17000045, C_CHR_12000103, GENEWISE_EXT.C_CHR_80234

Identifier: PWY-6351
Synonyms: IP3 biosynthesis
Pathway class: Cyclitol Biosynthesis
Linked pathways: D-myo-inositol (1,4,5)-trisphosphate -> D-myo-inositol (1,3,4)-trisphosphate biosynthesis; myo-inositol -> myo-inositol biosynthesis
Evidence in the reference record: computational

Summary (from the reference record of this pathway):
General Background myo-Inositol-containing phospholipids play an important role in the control of cellular functions within eukaryotic cells, being part of the intracellular signal transductions pathways from various regulators, including hormones, neurotransmitters, growth factors, and serum [PMID 164246]. When these regulators interact with their receptors in cell membranes, they induce the hydrolysis of certain phosphoinositides to produce second messenger molecules. A particularly important reaction is the cleavage of 1-phosphatidyl-1D-myo-inositol 4,5-bisphosphate, which produces two important secondary messaengers. One of the cleavage products, D-myo-inositol (1,4,5)-trisphosphate, mobilizes Ca2+ ions from intracellular vesicular stores [PMID 6605482, 6146314] while the other product, 1,2-diacyl-sn-glycerol, activates protein kinase C [PMID 438153, 6232463], resulting in a variety of biochemical and pharmacological responses. The second messengers derived from inositol phospholipids are crucial for initiation of cellular activation, proliferation, differentiation and apoptosis. Variability in the sensitivity of individual receptors to D-myo-inositol (1,4,5)-trisphosphate is a key factor that determines whether transient fluxes of Ca2+ release are destined to remain a localized phenomenon, or instead are recruited to produce calcium waves that sweep across the cell. About This Pathway Phosphatidylinositol is synthesized from CDP-diacylglycerol and myo-inositol by phosphatidylinositol synthase. This compound can be phosphorylated by several kinases. In this pathway, it is converted by phosphatidylinositol 4-kinase enzymes to phosphatidylinositol 4-phosphate, which is phosphorylated again by phosphatidylinositol-4-phosphate 5-kinases to form phosphatidylinositol 4,5-bisphosphate. Even though it has been shown that phosphatidylinositol 4,5-bisphosphate is also synthesized from phosphatidylinositol 5-phosphate [PMID 9367159], it is generally accepted that the majority of the phosphatidylinositol 4,5-bisphosphate in mammalian cells comes from phosphatidylinositol 4-phosphate phosphorylation [PMID 12897244]. The last step in this pathway, which is the most important, is catalyzed by phospholipase C enzymes. These enzymes, acting in response to receptor activation, cleave phosphatidylinositol-4,5-bisphosphate to 1,2-diacylglycerol (DAG) and D-myo-inositol (1,4,5)-trisphosphate (IP3). This signal transduction pathway is common to all eukaryotes, and these enzymes are found from yeast to mammals [PMID 4301226]. However, while yeast only have one or two isoform for each enzyme, mammals have very many isoforms (not all of which are presented here) that are expressed in different tissues and under different circumstances. The presence of so many isoforms enables the transducton of multiple signals without interference in complex networks of signaling cascades that are not yet well understood [PMID 18341203]. For example, humans have at least four isoforms of phosphatidylinositol 4-kinase, four isoforms of phosphatidylinositol-4-phosphate 5-kinase, and eleven isoforms of phospholipase C enzymes that belong to at least six distinct classes [PMID 11395409, 12117804, 17895620].
